Organism: Rattus norvegicus (translated from human by orthology)
Evidence: text mining, prediction, high-throughput screens or automatic expansion of pathway diagrams; not curated as such by hand

Text-mined or predicted regulation:
1. Transcription factors without a cited paper, each regulates transcription of [this gene product]: E2f4, Esr1, Fos, Hnf4a, Tfap2c [PAZAR, DoRothEA confidence D]; Egr1 [JASPAR, PAZAR, DoRothEA confidence C]

Target: Pheta1
Identifier: D3ZL52
Protein name: Sesquipedalian-1